Organism: Phascolarctos cinereus. Proteins placed by automatic annotation (unreviewed entries).

Member: alpha-1,3-mannosyl-glycoprotein 2-beta-N-acetylglucosaminyltransferase (EC 2.4.1.101). Genes: MGAT1 (A0A6P5JK03)
  N(4)-(alpha-D-Man-(1->3)-[alpha-D-Man-(1->3)-[alpha-D-Man-(1->6)]-alpha-D-Man-(1->6)]-beta-D-Man-(1->4)-beta-D-GlcNAc-(1->4)-beta-D-GlcNAc)-L-asparaginyl-[protein] (N-glucan mannose isomer 5A1,2) + UDP-N-acetyl-alpha-D-glucosamine = N(4)-{beta-D-GlcNAc-(1->2)-alpha-D-Man-(1->3)-[alpha-D-Man-(1->3)-[alpha-D-Man-(1->6)]-alpha-D-Man-(1->6)]-beta-D-Man-(1->4)-beta-D-GlcNAc-(1->4)-beta-D-GlcNAc}-L-asparaginyl-[protein] + UDP + H(+) [RHEA:11456]
Member: alpha-1,6-mannosyl-glycoprotein 2-beta-N-acetylglucosaminyltransferase (EC 2.4.1.143). Genes: MGAT2 (A0A6P5LPZ2)
  an N(4)-{beta-D-GlcNAc-(1->2)-alpha-D-Man-(1->3)-[alpha-D-Man-(1->6)]-beta-D-Man-(1->4)-beta-D-GlcNAc-(1->4)-beta-D-GlcNAc}-L-asparaginyl-[protein] + UDP-N-acetyl-alpha-D-glucosamine = N(4)-{beta-D-GlcNAc-(1->2)-alpha-D-Man-(1->3)-[beta-D-GlcNAc-(1->2)-alpha-D-Man-(1->6)]-beta-D-Man-(1->4)-beta-D-GlcNAc-(1->4)-beta-D-GlcNAc}-L-asparaginyl-[protein] + UDP + H(+) [RHEA:12941]
Member: glycoprotein 6-alpha-L-fucosyltransferase (EC 2.4.1.68). Genes: FUT8 (A0A6P5LPL1)
  N(4)-{beta-D-GlcNAc-(1->2)-alpha-D-Man-(1->3)-[beta-D-GlcNAc-(1->2)-alpha-D-Man-(1->6)]-beta-D-Man-(1->4)-beta-D-GlcNAc-(1->4)-beta-D-GlcNAc}-L-asparaginyl-[protein] + GDP-beta-L-fucose = an N(4)-{beta-D-GlcNAc-(1->2)-alpha-D-Man-(1->3)-[beta-D-GlcNAc-(1->2)-alpha-D-Man-(1->6)]-beta-D-Man-(1->4)-beta-D-GlcNAc-(1->4)-[alpha-L-Fuc-(1->6)]-beta-D-GlcNAc}-L-asparaginyl-[protein] + GDP + H(+) [RHEA:12985]
Member: UDP-N-acetylglucosamine--dolichyl-phosphate N-acetylglucosaminephosphotransferase (EC 2.7.8.15). Genes: DPAGT1 (A0A6P5K550)
  a di-trans,poly-cis-dolichyl phosphate + UDP-N-acetyl-alpha-D-glucosamine = an N-acetyl-alpha-D-glucosaminyl-diphospho-di-trans,poly-cis-dolichol + UMP [RHEA:13289]
Member: dolichyldiphosphatase (EC 3.6.1.43). Genes: DOLPP1 (A0A6P5IQN0)
  a di-trans,poly-cis-dolichyl diphosphate + H2O = a di-trans,poly-cis-dolichyl phosphate + phosphate + H(+) [RHEA:14385]
Member: xylosylprotein 4-beta-galactosyltransferase (EC 2.4.1.133). Genes: B4GALT7 (A0A6P5L7U9)
  3-O-(beta-D-xylosyl)-L-seryl-[protein] + UDP-alpha-D-galactose = 3-O-(beta-D-galactosyl-(1->4)-beta-D-xylosyl)-L-seryl-[protein] + UDP + H(+) [RHEA:15297]
Member: N-acetylgalactosaminide beta-1,3-galactosyltransferase (EC 2.4.1.122). Genes: C1GALT1 (A0A6P5LGA2)
  an N-acetyl-alpha-D-galactosaminyl derivative + UDP-alpha-D-galactose = a beta-D-galactosyl-(1->3)-N-acetyl-alpha-D-galactosaminyl derivative + UDP + H(+) [RHEA:15621]
  a 3-O-[N-acetyl-alpha-D-galactosaminyl]-L-threonyl-[protein] + UDP-alpha-D-galactose = a 3-O-[beta-D-galactosyl-(1->3)-N-acetyl-alpha-D-galactosaminyl]-L-threonyl-[protein] + UDP + H(+) [RHEA:56196]
  a 3-O-[N-acetyl-alpha-D-galactosaminyl]-L-seryl-[protein] + UDP-alpha-D-galactose = a 3-O-[beta-D-galactosyl-(1->3)-N-acetyl-alpha-D-galactosaminyl]-L-seryl-[protein] + UDP + H(+) [RHEA:56200]
Member: alpha-1,6-mannosyl-glycoprotein 6-beta-N-acetylglucosaminyltransferase (EC 2.4.1.155). Genes: MGAT5B (A0A6P5IRP4), MGAT5 (A0A6P5M376)
  N(4)-{beta-D-GlcNAc-(1->2)-[beta-D-GlcNAc-(1->4)]-alpha-D-Man-(1->3)-[beta-D-GlcNAc-(1->2)-alpha-D-Man-(1->6)]-beta-D-Man-(1->4)-beta-D-GlcNAc-(1->4)-beta-D-GlcNAc}-L-asparaginyl-[protein] + UDP-N-acetyl-alpha-D-glucosamine = N(4)-{beta-D-GlcNAc-(1->2)-[beta-D-GlcNAc-(1->4)]-alpha-D-Man-(1->3)-[beta-D-GlcNAc-(1->2)-[beta-D-GlcNAc-(1->6)]-alpha-D-Man-(1->6)]-beta-D-Man-(1->4)-beta-D-GlcNAc-(1->4)-beta-D-GlcNAc}-L-asparaginyl-[protein] + UDP + H(+) [RHEA:16921]
Member: dolichyl-phosphate-mannose--protein mannosyltransferase (EC 2.4.1.109). Genes: POMT1 (A0A6P5J4E9), POMT2 (A0A6P5KA13)
  a di-trans,poly-cis-dolichyl beta-D-mannosyl phosphate + L-seryl-[protein] = 3-O-(alpha-D-mannosyl)-L-seryl-[protein] + a di-trans,poly-cis-dolichyl phosphate + H(+) [RHEA:17377]
  a di-trans,poly-cis-dolichyl beta-D-mannosyl phosphate + L-threonyl-[protein] = 3-O-(alpha-D-mannosyl)-L-threonyl-[protein] + a di-trans,poly-cis-dolichyl phosphate + H(+) [RHEA:53396]
Member: N-acetyllactosamine synthase (EC 2.4.1.90). Genes: B4GALT1 (A0A6P5IWP0), B4GALT2 (A0A6P5JAI5), B4GALT4 (A0A6P5K9K8), LOC110220169 (A0A6P5LRB7)
  N-acetyl-D-glucosamine + UDP-alpha-D-galactose = beta-D-galactosyl-(1->4)-N-acetyl-D-glucosamine + UDP + H(+) [RHEA:17745]
Member: N-acetyllactosamine synthase (EC 2.4.1.90); neolactotriaosylceramide beta-1,4-galactosyltransferase (EC 2.4.1.275); beta-N-acetylglucosaminylglycopeptide beta-1,4-galactosyltransferase (EC 2.4.1.38). Genes: B4GALT3 (A0A6P5J015)
  N-acetyl-D-glucosamine + UDP-alpha-D-galactose = beta-D-galactosyl-(1->4)-N-acetyl-D-glucosamine + UDP + H(+) [RHEA:17745]
  a beta-D-GlcNAc-(1->3)-beta-D-Gal-(1->4)-beta-D-Glc-(1<->1)-Cer(d18:1(4E)) + UDP-alpha-D-galactose = a neolactoside nLc4Cer(d18:1(4E)) + UDP + H(+) [RHEA:31499]
  an N-acetyl-beta-D-glucosaminyl derivative + UDP-alpha-D-galactose = a beta-D-galactosyl-(1->4)-N-acetyl-beta-D-glucosaminyl derivative + UDP + H(+) [RHEA:22932]
  a beta-D-glucosylceramide + UDP-alpha-D-galactose = a beta-D-galactosyl-(1->4)-beta-D-glucosyl-(1<->1)-ceramide + UDP + H(+) [RHEA:62552]
  a neolactoside IV(3)-beta-GlcNAc-nLc4Cer + UDP-alpha-D-galactose = a neolactoside nLc6Cer + UDP + H(+) [RHEA:62548]
Member: N-acetylglucosaminyl-proteoglycan 4-beta-glucuronosyltransferase (EC 2.4.1.225). Genes: EXT1 (A0A6P5JAP8)
  3-O-{alpha-D-GlcNAc-[(1->4)-beta-D-GlcA-(1->4)-alpha-D-GlcNAc](n)-(1->4)-beta-D-GlcA-(1->3)-beta-D-Gal-(1->3)-beta-D-Gal-(1->4)-beta-D-Xyl}-L-seryl-[protein] + UDP-alpha-D-glucuronate = 3-O-{[(1->4)-beta-D-GlcA-(1->4)-alpha-D-GlcNAc](n+1)-(1->4)-beta-D-GlcA-(1->3)-beta-D-Gal-(1->3)-beta-D-Gal-(1->4)-beta-D-Xyl}-L-seryl-[protein] + UDP + H(+) [RHEA:20908]
Member: dolichyl-phosphate beta-D-mannosyltransferase (EC 2.4.1.83). Genes: DPM1 (A0A6P5K3W2)
  a di-trans,poly-cis-dolichyl phosphate + GDP-alpha-D-mannose = a di-trans,poly-cis-dolichyl beta-D-mannosyl phosphate + GDP [RHEA:21184]
Member: dolichyl-diphosphooligosaccharide--protein glycotransferase (EC 2.4.99.18). Genes: STT3B (A0A6P5KW96), STT3A (A0A6P5LI11)
  a di-trans,poly-cis-dolichyl diphosphooligosaccharide + L-asparaginyl-[protein] = N(4)-(oligosaccharide-(1->4)-N-acetyl-beta-D-glucosaminyl-(1->4)-N-acetyl-beta-D-glucosaminyl)-L-asparaginyl-[protein] + a di-trans,poly-cis-dolichyl diphosphate + H(+) [RHEA:22980]
Member: galactosylgalactosylxylosylprotein 3-beta-glucuronosyltransferase (EC 2.4.1.135). Genes: B3GAT3 (A0A6P5IPT7), B3GAT1 (A0A6P5IZT7), B3GAT2 (A0A6P5LCP8)
  3-O-(beta-D-galactosyl-(1->3)-beta-D-galactosyl-(1->4)-beta-D-xylosyl)-L-seryl-[protein] + UDP-alpha-D-glucuronate = 3-O-(beta-D-GlcA-(1->3)-beta-D-Gal-(1->3)-beta-D-Gal-(1->4)-beta-D-Xyl)-L-seryl-[protein] + UDP + H(+) [RHEA:24168]
Member: GDP-Man:Man1GlcNAc2-PP-dolichol alpha-1,3-mannosyltransferase (EC 2.4.1.132); GDP-Man:Man2GlcNAc2-PP-dolichol alpha-1,6-mannosyltransferase (EC 2.4.1.257). Genes: ALG2 (A0A6P5L325)
  a beta-D-Man-(1->4)-beta-D-GlcNAc-(1->4)-alpha-D-GlcNAc-diphospho-di-trans,poly-cis-dolichol + GDP-alpha-D-mannose = an alpha-D-Man-(1->3)-beta-D-Man-(1->4)-beta-D-GlcNAc-(1->4)-alpha-D-GlcNAc-diphospho-di-trans,poly-cis-dolichol + GDP + H(+) [RHEA:29515]
  an alpha-D-Man-(1->3)-beta-D-Man-(1->4)-beta-D-GlcNAc-(1->4)-alpha-D-GlcNAc-diphospho-di-trans,poly-cis-dolichol + GDP-alpha-D-mannose = an alpha-D-Man-(1->3)-[alpha-D-Man-(1->6)]-beta-D-Man-(1->4)-beta-D-GlcNAc-(1->4)-alpha-D-GlcNAc-diphospho-di-trans,poly-cis-dolichol + GDP + H(+) [RHEA:29519]
  an alpha-D-Man-(1->6)-beta-D-Man-(1->4)-beta-D-GlcNAc-(1->4)-alpha-D-GlcNAc-diphospho-di-trans,poly-cis-dolichol + GDP-alpha-D-mannose = an alpha-D-Man-(1->3)-[alpha-D-Man-(1->6)]-beta-D-Man-(1->4)-beta-D-GlcNAc-(1->4)-alpha-D-GlcNAc-diphospho-di-trans,poly-cis-dolichol + GDP + H(+) [RHEA:79027]
  a beta-D-Man-(1->4)-beta-D-GlcNAc-(1->4)-alpha-D-GlcNAc-diphospho-di-trans,poly-cis-dolichol + GDP-alpha-D-mannose = an alpha-D-Man-(1->6)-beta-D-Man-(1->4)-beta-D-GlcNAc-(1->4)-alpha-D-GlcNAc-diphospho-di-trans,poly-cis-dolichol + GDP + H(+) [RHEA:79023]
Member: GDP-Man:Man3GlcNAc2-PP-dolichol alpha-1,2-mannosyltransferase (EC 2.4.1.131). Genes: ALG11 (A0A6P5IX52)
  an alpha-D-Man-(1->3)-[alpha-D-Man-(1->6)]-beta-D-Man-(1->4)-beta-D-GlcNAc-(1->4)-alpha-D-GlcNAc-diphospho-di-trans,poly-cis-dolichol + 2 GDP-alpha-D-mannose = an alpha-D-Man-(1->2)-alpha-D-Man-(1->2)-alpha-D-Man-(1->3)-[alpha-D-Man-(1->6)]-beta-D-Man-(1->4)-beta-D-GlcNAc-(1->4)-alpha-D-GlcNAc-diphospho-di-trans,poly-cis-dolichol + 2 GDP + 2 H(+) [RHEA:29523]
Member: dolichyl-P-Man:Man5GlcNAc2-PP-dolichol alpha-1,3-mannosyltransferase (EC 2.4.1.258). Genes: ALG3 (A0A6P5LVN5)
  an alpha-D-Man-(1->2)-alpha-D-Man-(1->2)-alpha-D-Man-(1->3)-[alpha-D-Man-(1->6)]-beta-D-Man-(1->4)-beta-D-GlcNAc-(1->4)-alpha-D-GlcNAc-diphospho-di-trans,poly-cis-dolichol + a di-trans,poly-cis-dolichyl beta-D-mannosyl phosphate = an alpha-D-Man-(1->2)-alpha-D-Man-(1->2)-alpha-D-Man-(1->3)-[alpha-D-Man-(1->3)-alpha-D-Man-(1->6)]-beta-D-Man-(1->4)-beta-D-GlcNAc-(1->4)-alpha-D-GlcNAc-diphospho-di-trans,poly-cis-dolichol + a di-trans,poly-cis-dolichyl phosphate + H(+) [RHEA:29527]
Member: dolichyl-P-Man:Man7GlcNAc2-PP-dolichol alpha-1,6-mannosyltransferase (EC 2.4.1.260). Genes: ALG12 (A0A6P5K090)
  an alpha-D-Man-(1->2)-alpha-D-Man-(1->2)-alpha-D-Man-(1->3)-[alpha-D-Man-(1->2)-alpha-D-Man-(1->3)-alpha-D-Man-(1->6)]-beta-D-Man-(1->4)-beta-D-GlcNAc-(1->4)-alpha-D-GlcNAc-diphospho-di-trans,poly-cis-dolichol + a di-trans,poly-cis-dolichyl beta-D-mannosyl phosphate = an alpha-D-Man-(1->2)-alpha-D-Man-(1->2)-alpha-D-Man-(1->3)-[alpha-D-Man-(1->2)-alpha-D-Man-(1->3)-[alpha-D-Man-(1->6)]-alpha-D-Man-(1->6)]-beta-D-Man-(1->4)-beta-D-GlcNAc-(1->4)-alpha-D-GlcNAc-diphospho-di-trans,poly-cis-dolichol + a di-trans,poly-cis-dolichyl phosphate + H(+) [RHEA:29535]
Member: dolichyl-P-Glc:Man9GlcNAc2-PP-dolichol alpha-1,3-glucosyltransferase (EC 2.4.1.267). Genes: ALG6 (A0A6P5KSG3)
  an alpha-D-Man-(1->2)-alpha-D-Man-(1->2)-alpha-D-Man-(1->3)-[alpha-D-Man-(1->2)-alpha-D-Man-(1->3)-[alpha-D-Man-(1->2)-alpha-D-Man-(1->6)]-alpha-D-Man-(1->6)]-beta-D-Man-(1->4)-beta-D-GlcNAc-(1->4)-alpha-D-GlcNAc-diphospho-di-trans,poly-cis-dolichol + a di-trans,poly-cis-dolichyl beta-D-glucosyl phosphate = an alpha-D-Glc-(1->3)-alpha-D-Man-(1->2)-alpha-D-Man-(1->2)-alpha-D-Man-(1->3)-[alpha-D-Man-(1->2)-alpha-D-Man-(1->3)-[alpha-D-Man-(1->2)-alpha-D-Man-(1->6)]-alpha-D-Man-(1->6)]-beta-D-Man-(1->4)-beta-D-GlcNAc-(1->4)-alpha-D-GlcNAc-diphospho-di-trans,poly-cis-dolichol + a di-trans,poly-cis-dolichyl phosphate + H(+) [RHEA:30635]
Member: glucosylceramide beta-1,4-galactosyltransferase (EC 2.4.1.274). Genes: B4GALT5 (A0A6P5K3H5), B4GALT6 (A0A6P5KR58)
  a beta-D-glucosyl-(1<->1')-N-acylsphing-4-enine + UDP-alpha-D-galactose = a beta-D-Gal-(1->4)-beta-D-Glc-(1<->1)-Cer(d18:1(4E)) + UDP + H(+) [RHEA:31495]
Member: protein O-mannose beta-1,4-N-acetylglucosaminyltransferase (EC 2.4.1.312). Genes: POMGNT2 (A0A6P5KW91)
  3-O-(alpha-D-mannosyl)-L-threonyl-[protein] + UDP-N-acetyl-alpha-D-glucosamine = 3-O-(N-acetyl-beta-D-glucosaminyl-(1->4)-alpha-D-mannosyl)-L-threonyl-[protein] + UDP + H(+) [RHEA:37663]
Member. Genes: B4GAT1 (A0A6P5IY56)
  3-O-[beta-D-Xyl-(1->4)-Rib-ol-P-Rib-ol-P-3-beta-D-GalNAc-(1->3)-beta-D-GlcNAc-(1->4)-(O-6-P-alpha-D-Man)]-Thr-[protein] + UDP-alpha-D-glucuronate = 3-O-[beta-D-GlcA-(1->3)-beta-D-Xyl-(1->4)-Rib-ol-P-Rib-ol-P-3-beta-D-GalNAc-(1->3)-beta-D-GlcNAc-(1->4)-(O-6-P-alpha-D-Man)]-Thr-[protein] + UDP + H(+) [RHEA:46860]
Member. Genes: LOC110196105 (A0A6P5IV11), LOC110196106 (A0A6P5J1V9), FUT1 (A0A6P5LS31)
  a ganglioside GM1 + GDP-beta-L-fucose = a ganglioside Fuc-GM1 + GDP + H(+) [RHEA:48292]
Member: polypeptide N-acetylgalactosaminyltransferase (EC 2.4.1.41). Genes: GALNT10 (A0A6P5JIH0), GALNT14 (A0A6P5K407), GALNT15 (A0A6P5KE99), GALNT3 (A0A6P5KP63), GALNTL6 (A0A6P5L6P4), GALNT2 (A0A6P5LDY6), GALNT16 (A0A6P5LPX7), GALNT9 (A0A6P5LV60), GALNT17 (A0A6P5M3A2), GALNT11 (A0A6P5M3S7)
  L-threonyl-[protein] + UDP-N-acetyl-alpha-D-galactosamine = a 3-O-[N-acetyl-alpha-D-galactosaminyl]-L-threonyl-[protein] + UDP + H(+) [RHEA:52424]
  L-seryl-[protein] + UDP-N-acetyl-alpha-D-galactosamine = a 3-O-[N-acetyl-alpha-D-galactosaminyl]-L-seryl-[protein] + UDP + H(+) [RHEA:23956]
Member: ditrans,polycis-polyprenyl diphosphate synthase [(2E,6E)-farnesyl diphosphate specific] (EC 2.5.1.87). Genes: NUS1 (A0A6P5J7Z1)
  n isopentenyl diphosphate + (2E,6E)-farnesyl diphosphate = a di-trans,poly-cis-polyprenyl diphosphate + n diphosphate [RHEA:53008]
Member: dolichyl-phosphate-mannose--protein mannosyltransferase (EC 2.4.1.109). Genes: POMT1 (A0A6P5JDL5)
  a di-trans,poly-cis-dolichyl beta-D-mannosyl phosphate + L-threonyl-[protein] = 3-O-(alpha-D-mannosyl)-L-threonyl-[protein] + a di-trans,poly-cis-dolichyl phosphate + H(+) [RHEA:53396]
  a di-trans,poly-cis-dolichyl beta-D-mannosyl phosphate + L-seryl-[protein] = 3-O-(alpha-D-mannosyl)-L-seryl-[protein] + a di-trans,poly-cis-dolichyl phosphate + H(+) [RHEA:17377]
Member: D-ribitol-5-phosphate cytidylyltransferase (EC 2.7.7.40). Genes: ISPD (A0A6P5LJ09)
  D-ribulose 5-phosphate + CTP + H(+) = CDP-D-ribulose + diphosphate [RHEA:53612]
  D-ribitol 5-phosphate + CTP + H(+) = CDP-L-ribitol + diphosphate [RHEA:12456]
  D-ribose 5-phosphate + CTP + H(+) = CDP-D-ribose + diphosphate [RHEA:53872]
Member. Genes: POMGNT1 (A0A6P5KCT3)
  3-O-(alpha-D-mannosyl)-L-threonyl-[protein] + UDP-N-acetyl-alpha-D-glucosamine = 3-O-(N-acetyl-beta-D-glucosaminyl-(1->2)-alpha-D-mannosyl)-L-threonyl-[protein] + UDP + H(+) [RHEA:54128]
Member. Genes: FUT7 (A0A6P5JYG9)
  an N-acetyl-alpha-neuraminyl-(2->3)-beta-D-galactosyl-(1->4)-N-acetyl-beta-D-glucosaminyl derivative + GDP-beta-L-fucose = an alpha-Neu5Ac-(2->3)-beta-D-Gal-(1->4)-[alpha-L-Fuc-(1->3)]-beta-D-GlcNAc derivative + GDP + H(+) [RHEA:56076]
Member: 4-galactosyl-N-acetylglucosaminide 3-alpha-L-fucosyltransferase (EC 2.4.1.152). Genes: FUT9 (A0A6P5LER0)
  an N-acetyl-alpha-neuraminyl-(2->3)-beta-D-galactosyl-(1->4)-N-acetyl-beta-D-glucosaminyl derivative + GDP-beta-L-fucose = an alpha-Neu5Ac-(2->3)-beta-D-Gal-(1->4)-[alpha-L-Fuc-(1->3)]-beta-D-GlcNAc derivative + GDP + H(+) [RHEA:56076]
  a beta-D-galactosyl-(1->4)-N-acetyl-beta-D-glucosaminyl derivative + GDP-beta-L-fucose = a beta-D-galactosyl-(1->4)-[alpha-L-fucosyl-(1->3)]-N-acetyl-beta-D-glucosaminyl derivative + GDP + H(+) [RHEA:14257]
  a neolactoside nLc4Cer + GDP-beta-L-fucose = a neolactoside III(3)-alpha-Fuc-nLc4Cer + GDP + H(+) [RHEA:48376]
  an alpha-Neu5Ac-(2->3)-beta-D-Gal-(1->4)-beta-D-GlcNAc-(1->3)-beta-D-Gal-(1->4)-beta-D-GlcNAc derivative + GDP-beta-L-fucose = an alpha-Neu5Ac-(2->3)-beta-D-Gal-(1->4)-beta-D-GlcNAc-(1->3)-beta-D-Gal-(1->4)-[alpha-L-Fuc-(1->3)]-beta-D-GlcNAc derivative + GDP + H(+) [RHEA:68044]
  an alpha-L-Fuc-(1->2)-beta-D-Gal-(1->4)-beta-D-GlcNAc derivative + GDP-beta-L-fucose = an alpha-L-Fuc-(1->2)-beta-D-Gal-(1->4)-[alpha-L-Fuc-(1->3)]-beta-D-GlcNAc derivative + GDP + H(+) [RHEA:77191]
  alpha-N-glycoloylneuraminosyl-(2->3)-beta-D-galactosyl-(1->4)-N-acetyl-beta-D-glucosaminyl-(1->3)-beta-D-galactosyl-(1->4)-N-acetyl-beta-D-glucosaminyl-(1->3)-beta-D-galactosyl-(1->4)-beta-D-glucosyl-(1<->1')-ceramide + GDP-beta-L-fucose = alpha-N-glycoloylneuraminosyl-(2->3)-beta-D-galactosyl-(1->4)-N-acetyl-beta-D-glucosaminyl-(1->3)-beta-D-galactosyl-(1->4)-[alpha-L-fucosyl-(1->3)]-N-acetyl-beta-D-glucosaminyl-(1->3)-beta-D-galactosyl-(1->4)-beta-D-glucosyl-(1<->1')-ceramide + GDP + H(+) [RHEA:48388]
  alpha-D-galactosyl-(1->3)-beta-D-galactosyl-(1->4)-N-acetyl-beta-D-glucosaminyl-(1->3)-beta-D-galactosyl-(1->4)-beta-D-glucosyl-(1<->1')-ceramide + GDP-beta-L-fucose = a neolactoside IV(3)-alpha-Gal,III(3)-alpha-Fuc-nLc4Cer + GDP + H(+) [RHEA:48380]
  beta-D-Gal-(1->4)-beta-D-GlcNAc-(1->3)-beta-D-Gal-(1->4)-D-Glc + GDP-beta-L-fucose = beta-D-Gal-(1->4)-[alpha-L-Fuc-(1->3)]-beta-D-GlcNAc-(1->3)-beta-D-Gal-(1->4)-D-Glc + GDP + H(+) [RHEA:77187]
Member: 4-galactosyl-N-acetylglucosaminide 3-alpha-L-fucosyltransferase (EC 2.4.1.152); 3-galactosyl-N-acetylglucosaminide 4-alpha-L-fucosyltransferase (EC 2.4.1.65). Genes: LOC110197463 (A0A6P5J7C4)
  an N-acetyl-alpha-neuraminyl-(2->3)-beta-D-galactosyl-(1->4)-N-acetyl-beta-D-glucosaminyl derivative + GDP-beta-L-fucose = an alpha-Neu5Ac-(2->3)-beta-D-Gal-(1->4)-[alpha-L-Fuc-(1->3)]-beta-D-GlcNAc derivative + GDP + H(+) [RHEA:56076]
  a beta-D-galactosyl-(1->4)-N-acetyl-beta-D-glucosaminyl derivative + GDP-beta-L-fucose = a beta-D-galactosyl-(1->4)-[alpha-L-fucosyl-(1->3)]-N-acetyl-beta-D-glucosaminyl derivative + GDP + H(+) [RHEA:14257]
  an alpha-Neu5Ac-(2->3)-beta-D-Gal-(1->4)-beta-D-GlcNAc-(1->3)-beta-D-Gal-(1->4)-[alpha-L-Fuc-(1->3)]-beta-D-GlcNAc derivative + GDP-beta-L-fucose = an alpha-Neu5Ac-(2->3)-beta-D-Gal-(1->4)-[alpha-L-Fuc-(1->3)]-beta-D-GlcNAc-(1->3)-beta-D-Gal-(1->4)-[alpha-L-Fuc-(1->3)]-beta-D-GlcNAc derivative + GDP + H(+) [RHEA:52864]
  beta-D-galactosyl-(1->4)-N-acetyl-D-glucosamine + GDP-beta-L-fucose = beta-D-galactosyl-(1->4)-[alpha-L-fucosyl-(1->3)]-N-acetyl-D-glucosamine + GDP + H(+) [RHEA:62824]
  a beta-D-galactosyl-(1->3)-N-acetyl-beta-D-glucosaminyl derivative + GDP-beta-L-fucose = a beta-D-galactosyl-(1->3)-[alpha-L-fucosyl-(1->4)]-N-acetyl-beta-D-glucosaminyl derivative + GDP + H(+) [RHEA:23628]
  an alpha-Neu5Ac-(2->3)-beta-D-Gal-(1->3)-D-GlcNAc derivative + GDP-beta-L-fucose = an alpha-Neu5Ac-(2->3)-beta-D-Gal-(1->3)-[alpha-L-Fuc-(1->4)]-beta-D-GlcNAc derivative + GDP + H(+) [RHEA:62904]
Member: 4-galactosyl-N-acetylglucosaminide 3-alpha-L-fucosyltransferase (EC 2.4.1.152). Genes: FUT4 (A0A6P5LKN7)
  an N-acetyl-alpha-neuraminyl-(2->3)-beta-D-galactosyl-(1->4)-N-acetyl-beta-D-glucosaminyl derivative + GDP-beta-L-fucose = an alpha-Neu5Ac-(2->3)-beta-D-Gal-(1->4)-[alpha-L-Fuc-(1->3)]-beta-D-GlcNAc derivative + GDP + H(+) [RHEA:56076]
  a beta-D-galactosyl-(1->4)-N-acetyl-beta-D-glucosaminyl derivative + GDP-beta-L-fucose = a beta-D-galactosyl-(1->4)-[alpha-L-fucosyl-(1->3)]-N-acetyl-beta-D-glucosaminyl derivative + GDP + H(+) [RHEA:14257]
  an alpha-Neu5Ac-(2->3)-beta-D-Gal-(1->4)-beta-D-GlcNAc-(1->3)-beta-D-Gal-(1->4)-beta-D-GlcNAc derivative + GDP-beta-L-fucose = an alpha-Neu5Ac-(2->3)-beta-D-Gal-(1->4)-beta-D-GlcNAc-(1->3)-beta-D-Gal-(1->4)-[alpha-L-Fuc-(1->3)]-beta-D-GlcNAc derivative + GDP + H(+) [RHEA:68044]
  an alpha-Neu5Ac-(2->3)-beta-D-Gal-(1->4)-beta-D-GlcNAc6S derivative + GDP-beta-L-fucose = an alpha-Neu5Ac-(2->3)-beta-D-Gal-(1->4)-[alpha-L-Fuc-(1->3)]-beta-D-GlcNAc6S derivative + GDP + H(+) [RHEA:62004]
Member. Genes: UGGT1 (A0A6P5IKY3)
  N(4)-(alpha-D-Man-(1->2)-alpha-D-Man-(1->2)-alpha-D-Man-(1->3)-[alpha-D-Man-(1->2)-alpha-D-Man-(1->3)-[alpha-D-Man-(1->2)-alpha-D-Man-(1->6)]-alpha-D-Man-(1->6)]-beta-D-Man-(1->4)-beta-D-GlcNAc-(1->4)-beta-D-GlcNAc)-L-asparaginyl-[protein] (N-glucan mannose isomer 9A1,2,3B1,2,3) + UDP-alpha-D-glucose = N(4)-(alpha-D-Glc-(1->3)-alpha-D-Man-(1->2)-alpha-D-Man-(1->2)-alpha-D-Man-(1->3)-[alpha-D-Man-(1->2)-alpha-D-Man-(1->3)-[alpha-D-Man-(1->2)-alpha-D-Man-(1->6)]-alpha-D-Man-(1->6)]-beta-D-Man-(1->4)-beta-D-GlcNAc-(1->4)-beta-D-GlcNAc)-L-asparaginyl-[protein] + UDP + H(+) [RHEA:61304]
Member: peptide-O-fucosyltransferase (EC 2.4.1.221). Genes: POFUT1 (A0A6P5KPT8), LOC110221431 (A0A6P5LWS1), FUT10 (A0A6P5LZQ7)
  L-seryl-[protein] + GDP-beta-L-fucose = 3-O-(alpha-L-fucosyl)-L-seryl-[protein] + GDP + H(+) [RHEA:63644]
  L-threonyl-[protein] + GDP-beta-L-fucose = 3-O-(alpha-L-fucosyl)-L-threonyl-[protein] + GDP + H(+) [RHEA:70491]
Member: peptide-O-fucosyltransferase (EC 2.4.1.221). Genes: POFUT1 (A0A6P5KN65), FUT10 (A0A6P5M728)
  L-threonyl-[protein] + GDP-beta-L-fucose = 3-O-(alpha-L-fucosyl)-L-threonyl-[protein] + GDP + H(+) [RHEA:70491]
  L-seryl-[protein] + GDP-beta-L-fucose = 3-O-(alpha-L-fucosyl)-L-seryl-[protein] + GDP + H(+) [RHEA:63644]
Member: polyprenal reductase (EC 1.3.1.94); 3-oxo-5alpha-steroid 4-dehydrogenase (NADP(+)) (EC 1.3.1.22). Genes: SRD5A3 (A0A6P5JIP8)
  a di-trans,poly-cis-dolichal + NADP(+) = a di-trans,poly-cis-polyprenal + NADPH + H(+) [RHEA:80727]
  a 3-oxo-5alpha-steroid + NADP(+) = a 3-oxo-Delta(4)-steroid + NADPH + H(+) [RHEA:54384]
  androst-4-ene-3,17-dione + NADPH + H(+) = 5alpha-androstan-3,17-dione + NADP(+) [RHEA:50816]
  17beta-hydroxy-5alpha-androstan-3-one + NADP(+) = testosterone + NADPH + H(+) [RHEA:50820]
Other members. Genes: TMTC4 (A0A6P5ICG0), MAGT1 (A0A6P5ING5), DPM2 (A0A6P5IS20), B4GALT1 (A0A6P5IVM1), TMTC1 (A0A6P5JBH2), DDOST (A0A6P5JCF9), OGT (A0A6P5JDA6), TUSC3 (A0A6P5JG83), GALNT10 (A0A6P5JRT9), RPN1 (A0A6P5JY04), GALNT1 (A0A6P5K920), ALG8 (A0A6P5KHS0), ALG9 (A0A6P5KIN1), RPN2 (A0A6P5KLH7), DPM3 (A0A6P5KQA3), TMTC2 (A0A6P5KTH1), TMTC3 (A0A6P5KX03), GALNT12 (A0A6P5L0M7), GALNT7 (A0A6P5L9Q7), OSTC (A0A6P5LGU5), GALNT18 (A0A6P5LH28), GALNT8 (A0A6P5LLI8), LOC110220169 (A0A6P5LMW5), GALNT9 (A0A6P5LNP1), LOC110220750 (A0A6P5LTR9), GALNT5 (A0A6P5LTW2), GALNT17 (A0A6P5LW46), DAD1 (A0A6P5M4M9)

Pathway: protein glycosylation (protein modification) in Phascolarctos cinereus.
